# Proteasome - Sinomonas atrocyanea
KEGG pathway satk03050
Organism: Sinomonas atrocyanea (Prokaryotes > Bacteria > Actinomycetota > Sinomonas)
Genes are placed on KEGG's reference pathway by orthology. The organism may not use every step.
Class: Genetic Information Processing > Folding, sorting and degradation

The proteasome is a protein-destroying apparatus involved in many essential cellular functions, such as regulation of cell cycle, cell differentiation, signal transduction pathways, antigen processing for appropriate immune responses, stress signaling, inflammatory responses, and apoptosis. It is capable of degrading a variety of cellular proteins in a rapid and timely fashion and most substrate proteins are modified by ubiquitin before their degradation by the proteasome. The proteasome is a large protein complex consisting of a proteolytic core called the 20S particle and ancillary factors that regulate its activity in various ways. The most common form is the 26S proteasome containing one 20S core particle and two 19S regulatory particles that enable the proteasome to degrade ubiquitinated proteins by an ATP-dependent mechanism. Another form is the immunoproteasome containing two 11S regulatory particles, PA28 alpha and PA28 beta, which are induced by interferon gamma under the conditions of intensified immune response. Other regulatory particles include PA28 gamma and PA200. Although PA28 gamma also belongs to a family of activators of the 20S proteasome, it is localized within the nucleus and forms a homoheptamer. PA28 gamma has been implicated in the regulation of cell cycle progression and apoptosis. PA200 has been identified as a large nuclear protein that stimulates proteasomal hydrolysis of peptides.

Genes
SA2016_2034: ATPase AAA [K13527]
SA2016_2038: Proteasome subunit alpha [K03432; EC 3.4.25.1]
SA2016_2037: proteasome subunit beta [K03433; EC 3.4.25.1]
